A KEGG organism pathway
Organism: Thiorhodovibrio litoralis (Prokaryotes > Bacteria > other Gammaproteobacteria > Thiorhodovibrio)
Genes are placed on KEGG's reference pathway by orthology. The organism may not use every step.

## Reactions
- UDP-N-acetyl-alpha-D-glucosamine => UDP-N-acetyl-3-(1-carboxyvinyl)-D-glucosamine. Phosphoenolpyruvate + UDP-N-acetyl-alpha-D-glucosamine <=> UDP-N-acetyl-3-(1-carboxyvinyl)-D-glucosamine + Orthophosphate (R00660, EC 2.5.1.7). Catalysed by UDP-N-acetylglucosamine 1-carboxyvinyltransferase: murAA (Thiosp_00565), murA (Thiosp_04340).
- UDP-N-acetyl-3-(1-carboxyvinyl)-D-glucosamine => UDP-N-acetylmuramate. UDP-N-acetylmuramate + NAD+ <=> UDP-N-acetyl-3-(1-carboxyvinyl)-D-glucosamine + NADH + H+ (R03191, EC 1.3.1.98). Catalysed by UDP-N-acetylmuramate dehydrogenase: murB_1 (Thiosp_00566), murB_2 (Thiosp_04637).
- UDP-N-acetylmuramate => UDP-N-acetylmuramoyl-L-alanine. ATP + UDP-N-acetylmuramate + L-Alanine <=> ADP + Orthophosphate + UDP-N-acetylmuramoyl-L-alanine (R03193, EC 6.3.2.8). Catalysed by UDP-N-acetylmuramate--alanine ligase: murC (Thiosp_04638).
- UDP-N-acetylmuramoyl-L-alanine => UDP-N-acetylmuramoyl-L-alanyl-D-glutamate. ATP + UDP-N-acetylmuramoyl-L-alanine + D-Glutamate <=> ADP + Orthophosphate + UDP-N-acetylmuramoyl-L-alanyl-D-glutamate (R02783, EC 6.3.2.9). Catalysed by UDP-N-acetylmuramoylalanine--D-glutamate ligase: murD (Thiosp_04641).
- UDP-N-acetylmuramoyl-L-alanyl-gamma-D-glutamyl-L-lysine + D-Alanyl-D-alanine => UDPMurNAc(oyl-L-Ala-D-gamma-Glu-L-Lys-D-Ala-D-Ala). ATP + UDP-N-acetylmuramoyl-L-alanyl-gamma-D-glutamyl-L-lysine + D-Alanyl-D-alanine <=> ADP + Orthophosphate + UDPMurNAc(oyl-L-Ala-D-gamma-Glu-L-Lys-D-Ala-D-Ala) (R04573, EC 6.3.2.10). Catalysed by UDP-N-acetylmuramoyl-tripeptide--D-alanyl-D-alanine ligase: murF (Thiosp_04643).
- UDPMurNAc(oyl-L-Ala-D-gamma-Glu-L-Lys-D-Ala-D-Ala) + di-trans,poly-cis-Undecaprenyl phosphate => MurAc(oyl-L-Ala-D-gamma-Glu-L-Lys-D-Ala-D-Ala)-diphospho-undecaprenol. UDPMurNAc(oyl-L-Ala-D-gamma-Glu-L-Lys-D-Ala-D-Ala) + di-trans,poly-cis-Undecaprenyl phosphate <=> UMP + MurAc(oyl-L-Ala-D-gamma-Glu-L-Lys-D-Ala-D-Ala)-diphospho-undecaprenol (R05629, EC 2.7.8.13). Catalysed by phospho-N-acetylmuramoyl-pentapeptide-transferase: mraY (Thiosp_04642).
- MurAc(oyl-L-Ala-D-gamma-Glu-L-Lys-D-Ala-D-Ala)-diphospho-undecaprenol => Undecaprenyl-diphospho-N-acetylmuramoyl-(N-acetylglucosamine)-L-alanyl-gamma-D-glutamyl-L-lysyl-D-alanyl-D-alanine. MurAc(oyl-L-Ala-D-gamma-Glu-L-Lys-D-Ala-D-Ala)-diphospho-undecaprenol + UDP-N-acetyl-alpha-D-glucosamine <=> Undecaprenyl-diphospho-N-acetylmuramoyl-(N-acetylglucosamine)-L-alanyl-gamma-D-glutamyl-L-lysyl-D-alanyl-D-alanine + UDP (R05662, EC 2.4.1.227). Catalysed by UDP-N-acetylglucosamine--N-acetylmuramyl-(pentapeptide) pyrophosphoryl-undecaprenol N-acetylglucosamine transferase: murG (Thiosp_04639).
- UDP-N-acetylmuramoyl-L-alanyl-D-glutamate => UDP-N-acetylmuramoyl-L-alanyl-gamma-D-glutamyl-meso-2,6-diaminopimelate. ATP + UDP-N-acetylmuramoyl-L-alanyl-D-glutamate + meso-2,6-Diaminoheptanedioate <=> ADP + Orthophosphate + UDP-N-acetylmuramoyl-L-alanyl-gamma-D-glutamyl-meso-2,6-diaminopimelate (R02788, EC 6.3.2.13). Catalysed by UDP-N-acetylmuramoyl-L-alanyl-D-glutamate--2,6-diaminopimelate ligase: murE (Thiosp_04644).
- UDP-N-acetylmuramoyl-L-alanyl-gamma-D-glutamyl-meso-2,6-diaminopimelate + D-Alanyl-D-alanine => UDP-N-acetylmuramoyl-L-alanyl-D-glutamyl-6-carboxy-L-lysyl-D-alanyl-D-alanine. ATP + UDP-N-acetylmuramoyl-L-alanyl-gamma-D-glutamyl-meso-2,6-diaminopimelate + D-Alanyl-D-alanine <=> ADP + Orthophosphate + UDP-N-acetylmuramoyl-L-alanyl-D-glutamyl-6-carboxy-L-lysyl-D-alanyl-D-alanine (R04617, EC 6.3.2.10). Catalysed by UDP-N-acetylmuramoyl-tripeptide--D-alanyl-D-alanine ligase: murF.
- UDP-N-acetylmuramoyl-L-alanyl-D-glutamyl-6-carboxy-L-lysyl-D-alanyl-D-alanine + di-trans,poly-cis-Undecaprenyl phosphate => Undecaprenyl-diphospho-N-acetylmuramoyl-L-alanyl-D-glutamyl-meso-2,6-diaminopimeloyl-D-alanyl-D-alanine. UDP-N-acetylmuramoyl-L-alanyl-D-glutamyl-6-carboxy-L-lysyl-D-alanyl-D-alanine + di-trans,poly-cis-Undecaprenyl phosphate <=> UMP + Undecaprenyl-diphospho-N-acetylmuramoyl-L-alanyl-D-glutamyl-meso-2,6-diaminopimeloyl-D-alanyl-D-alanine (R05630, EC 2.7.8.13). Catalysed by phospho-N-acetylmuramoyl-pentapeptide-transferase: mraY.
- Undecaprenyl-diphospho-N-acetylmuramoyl-L-alanyl-D-glutamyl-meso-2,6-diaminopimeloyl-D-alanyl-D-alanine => Undecaprenyl-diphospho-N-acetylmuramoyl-(N-acetylglucosamine)-L-alanyl-D-glutamyl-meso-2,6-diaminopimeloyl-D-alanyl-D-alanine. Undecaprenyl-diphospho-N-acetylmuramoyl-L-alanyl-D-glutamyl-meso-2,6-diaminopimeloyl-D-alanyl-D-alanine + UDP-N-acetyl-alpha-D-glucosamine <=> Undecaprenyl-diphospho-N-acetylmuramoyl-(N-acetylglucosamine)-L-alanyl-D-glutamyl-meso-2,6-diaminopimeloyl-D-alanyl-D-alanine + UDP (R05032, EC 2.4.1.227). Catalysed by UDP-N-acetylglucosamine--N-acetylmuramyl-(pentapeptide) pyrophosphoryl-undecaprenol N-acetylglucosamine transferase: murG.
- UDP-N-acetyl-3-(1-carboxyvinyl)-D-glucosamine => UDP-N-acetylmuramate. UDP-N-acetylmuramate + NADP+ <=> UDP-N-acetyl-3-(1-carboxyvinyl)-D-glucosamine + NADPH + H+ (R03192, EC 1.3.1.98). Catalysed by UDP-N-acetylmuramate dehydrogenase: murB_1, murB_2.
- D-Alanine <=> D-Alanyl-D-alanine. ATP + 2 D-Alanine <=> ADP + Orthophosphate + D-Alanyl-D-alanine (R01150, EC 6.3.2.4). Catalysed by D-alanine-D-alanine ligase: ddl (Thiosp_04636).
- trans,trans-Farnesyl diphosphate => di-trans,poly-cis-Undecaprenyl diphosphate. trans,trans-Farnesyl diphosphate + 8 Isopentenyl diphosphate <=> di-trans,poly-cis-Undecaprenyl diphosphate + 8 Diphosphate (R06447, EC 2.5.1.31). Catalysed by undecaprenyl diphosphate synthase: ispU (Thiosp_00653).
- di-trans,poly-cis-Undecaprenyl diphosphate => di-trans,poly-cis-Undecaprenyl phosphate. di-trans,poly-cis-Undecaprenyl diphosphate + H2O <=> di-trans,poly-cis-Undecaprenyl phosphate + Orthophosphate (R05627, EC 3.6.1.27). Catalysed by undecaprenyl-diphosphatase: uppP (Thiosp_01569); undecaprenyl-diphosphatase: Thiosp_00024.

## Other genes on the map
- pbpF_2 (Thiosp_04590): Penicillin-binding protein F [K03814; EC 2.4.99.28]
- mrcA (Thiosp_01034): Penicillin-binding protein 1A [K05366; EC 2.4.99.28, 3.4.16.4]
- mrcB (Thiosp_03954): Murein polymerase [K05365; EC 2.4.99.28, 3.4.16.4]
- pbpF_1 (Thiosp_01896): Penicillin-binding protein F [K05367; EC 2.4.99.28]
- spoVD (Thiosp_00219): Sporulation-specific penicillin-binding protein [K05515; EC 3.4.16.4]
- ftsI (Thiosp_04645): Peptidoglycan synthase FtsI precursor [K03587; EC 3.4.16.4]
- pbpA (Thiosp_04377): Penicillin-binding protein A [K05364]
- dacC_1 (Thiosp_00222): D-alanyl-D-alanine carboxypeptidase DacC precursor [K07258; EC 3.4.16.4]
- dac (Thiosp_01573): D-alanyl-D-alanine carboxypeptidase precursor [K07259; EC 3.4.16.4, 3.4.21.-]
- dacC_2 (Thiosp_01778): D-alanyl-D-alanine carboxypeptidase DacC precursor [K07259; EC 3.4.16.4, 3.4.21.-]

The pathway described above: Peptidoglycan biosynthesis - Thiorhodovibrio litoralis
KEGG pathway tlr00550
Class: Metabolism > Glycan biosynthesis and metabolism

Peptidoglycan is a macromolecule made of long aminosugar strands cross-linked by short peptides. It forms the cell wall in bacteria surrounding the cytoplasmic membrane. The glycan strands are typically comprised of repeating N-acetylglucosamine (GlcNAc) and N-acetylmuramic acid (MurNAc) disaccharides. Each MurNAc is linked to a peptide of three to five amino acid residues. Disaccharide subunits are first assembled on the cytoplasmic side of the bacterial membrane on a polyisoprenoid anchor (lipid I and II). Polymerization of disaccharide subunits by transglycosylases and cross-linking of glycan strands by transpeptidases occur on the other side of the membrane. Bacterial cell wall biosynthesis inhibitors form a major class of antibiotics.
